A KEGG organism pathway
Organism: Pseudomonas mosselii (Prokaryotes > Bacteria > other Gammaproteobacteria > Pseudomonas)
Projected from a reference pathway through KEGG orthologs, so not all of it need apply to this organism.

## Reaction sequence 1
Step 1: GTP => Formamidopyrimidine nucleoside triphosphate. GTP + H2O <=> Formamidopyrimidine nucleoside triphosphate (R00428, EC 3.5.4.16). Catalysed by GTP cyclohydrolase IA: folE (CLJ08_21985), folE (CLJ08_05355), folE (CLJ08_05725); GTP cyclohydrolase IB: CLJ08_13100.
Step 2: Formamidopyrimidine nucleoside triphosphate => 2,5-Diaminopyrimidine nucleoside triphosphate. Formamidopyrimidine nucleoside triphosphate + H2O <=> 2,5-Diaminopyrimidine nucleoside triphosphate + Formate (R05046, EC 3.5.4.16). Catalysed by GTP cyclohydrolase IA: folE; GTP cyclohydrolase IB: CLJ08_13100.
Step 3: 2,5-Diaminopyrimidine nucleoside triphosphate <=> 2,5-Diamino-6-(5'-triphosphoryl-3',4'-trihydroxy-2'-oxopentyl)-amino-4-oxopyrimidine (R05048, EC 3.5.4.16). Catalysed by GTP cyclohydrolase IA: folE; GTP cyclohydrolase IB: CLJ08_13100.
Step 4: 2,5-Diamino-6-(5'-triphosphoryl-3',4'-trihydroxy-2'-oxopentyl)-amino-4-oxopyrimidine => 7,8-Dihydroneopterin 3'-triphosphate. 7,8-Dihydroneopterin 3'-triphosphate + H2O <=> 2,5-Diamino-6-(5'-triphosphoryl-3',4'-trihydroxy-2'-oxopentyl)-amino-4-oxopyrimidine (R04639, EC 3.5.4.16). Catalysed by GTP cyclohydrolase IA: folE; GTP cyclohydrolase IB: CLJ08_13100.
Step 5: 7,8-Dihydroneopterin 3'-triphosphate => 6-Carboxy-5,6,7,8-tetrahydropterin. 7,8-Dihydroneopterin 3'-triphosphate + H2O <=> 6-Carboxy-5,6,7,8-tetrahydropterin + Acetaldehyde + Triphosphate (R09959, EC 4.1.2.50). Catalysed by 6-pyruvoyltetrahydropterin/6-carboxytetrahydropterin synthase: queD (CLJ08_22575).
Step 6: 6-Carboxy-5,6,7,8-tetrahydropterin => 7-Carboxy-7-carbaguanine. 6-Carboxy-5,6,7,8-tetrahydropterin <=> 7-Carboxy-7-carbaguanine + Ammonia (R10002, EC 4.3.99.3). Catalysed by 7-carboxy-7-deazaguanine synthase: CLJ08_19195.
Step 7: 7-Carboxy-7-carbaguanine => 7-Cyano-7-carbaguanine. 2 ATP + Ammonia + 7-Carboxy-7-carbaguanine <=> 2 AMP + 2 Diphosphate + 7-Cyano-7-carbaguanine (R09978, EC 6.3.4.20). Catalysed by 7-cyano-7-deazaguanine synthase: queC (CLJ08_19200).
Step 8: 7-Cyano-7-carbaguanine => 7-Aminomethyl-7-carbaguanine. 7-Aminomethyl-7-carbaguanine + 2 NADP+ <=> 7-Cyano-7-carbaguanine + 2 NADPH + 2 H+ (R07605, EC 1.7.1.13). Catalysed by 7-cyano-7-deazaguanine reductase: CLJ08_21760.

## Reaction sequence 2
Step 1: GTP => (8S)-3',8-Cyclo-7,8-dihydroguanosine 5'-triphosphate. GTP + S-Adenosyl-L-methionine + Reduced acceptor <=> (8S)-3',8-Cyclo-7,8-dihydroguanosine 5'-triphosphate + 5'-Deoxyadenosine + L-Methionine + Acceptor (R09394, EC 4.1.99.22). Catalysed by GTP 3',8-cyclase: moaA (CLJ08_19405), CLJ08_04830.
Step 2: (8S)-3',8-Cyclo-7,8-dihydroguanosine 5'-triphosphate => Precursor Z. (8S)-3',8-Cyclo-7,8-dihydroguanosine 5'-triphosphate + H2O <=> Precursor Z + Diphosphate (R11372, EC 4.6.1.17). Catalysed by cyclic pyranopterin monophosphate synthase: moaC (CLJ08_17505).
Step 3: Precursor Z => Molybdopterin. Precursor Z + 2 Thiocarboxy-[sulfur-carrier protein] <=> Molybdopterin + 2 Sulfur-carrier protein (R09395, EC 2.8.1.12). Catalysed by molybdopterin synthase catalytic subunit: CLJ08_17515.
Step 4: Molybdopterin => Adenylated molybdopterin. ATP + Molybdopterin <=> Diphosphate + Adenylated molybdopterin (R09726, EC 2.7.7.75). Catalysed by molybdopterin adenylyltransferase: moaB (CLJ08_19395), moaB (CLJ08_21570).
Step 5: Adenylated molybdopterin => Molybdoenzyme molybdenum cofactor. Adenylated molybdopterin + Molybdate <=> Molybdoenzyme molybdenum cofactor + AMP + H2O (R09735, EC 2.10.1.1). Catalysed by molybdopterin molybdotransferase: CLJ08_21575.

## Reaction sequence 3 (genes listed for only part of it)
Step 1: GTP => Formamidopyrimidine nucleoside triphosphate. Reaction R00428 (folE, CLJ08_13100), as in step 1 of reaction sequence 1.
Step 2: Formamidopyrimidine nucleoside triphosphate => 2,5-Diaminopyrimidine nucleoside triphosphate. Reaction R05046 (folE, CLJ08_13100), as in step 2 of reaction sequence 1.
Step 3: 2,5-Diaminopyrimidine nucleoside triphosphate => 2,5-Diamino-6-(5'-triphosphoryl-3',4'-trihydroxy-2'-oxopentyl)-amino-4-oxopyrimidine. Reaction R05048 (folE, CLJ08_13100), as in step 3 of reaction sequence 1.
Step 4: 2,5-Diamino-6-(5'-triphosphoryl-3',4'-trihydroxy-2'-oxopentyl)-amino-4-oxopyrimidine => 7,8-Dihydroneopterin 3'-triphosphate. Reaction R04639 (folE, CLJ08_13100), as in step 4 of reaction sequence 1.
Step 5: 7,8-Dihydroneopterin 3'-triphosphate => Dihydroneopterin phosphate. Reaction R04638. No gene is listed for this step.
Step 6: Dihydroneopterin phosphate => 7,8-Dihydroneopterin. Reaction R04621. No gene is listed for this step.
Step 7: 7,8-Dihydroneopterin => 6-(Hydroxymethyl)-7,8-dihydropterin. 7,8-Dihydroneopterin <=> Glycolaldehyde + 6-(Hydroxymethyl)-7,8-dihydropterin (R03504, EC 4.1.2.25). Catalysed by 7,8-dihydroneopterin aldolase/epimerase/oxygenase: folB (CLJ08_14960).
Step 8: 6-(Hydroxymethyl)-7,8-dihydropterin => 6-Hydroxymethyl-7,8-dihydropterin diphosphate. ATP + 6-(Hydroxymethyl)-7,8-dihydropterin <=> AMP + 6-Hydroxymethyl-7,8-dihydropterin diphosphate (R03503, EC 2.7.6.3). Catalysed by 2-amino-4-hydroxy-6-hydroxymethyldihydropteridine diphosphokinase: folK (CLJ08_14965), folK (CLJ08_09425).
Step 9: From the product of step 7: 6-(Hydroxymethyl)-7,8-dihydropterin => Dihydropteroate. 6-(Hydroxymethyl)-7,8-dihydropterin + 4-Aminobenzoate <=> Dihydropteroate + H2O (R03066, EC 2.5.1.15). Catalysed by dihydropteroate synthase: folP (CLJ08_09550).
Step 10: From the product of step 8: 6-Hydroxymethyl-7,8-dihydropterin diphosphate => Dihydropteroate. 6-Hydroxymethyl-7,8-dihydropterin diphosphate + 4-Aminobenzoate <=> Diphosphate + Dihydropteroate (R03067, EC 2.5.1.15). Catalysed by dihydropteroate synthase: folP.
Step 11: Dihydropteroate => Dihydrofolate. ATP + Dihydropteroate + L-Glutamate <=> ADP + Orthophosphate + Dihydrofolate (R02237, EC 6.3.2.12, 6.3.2.17). Catalysed by dihydrofolate synthase / folylpolyglutamate synthase: CLJ08_04515.
Step 12: Dihydrofolate <=> Tetrahydrofolate. Tetrahydrofolate + NAD+ <=> Dihydrofolate + NADH + H+ (R00936, EC 1.5.1.3). Catalysed by dihydrofolate reductase: CLJ08_14300; dihydromonapterin reductase / dihydrofolate reductase: CLJ08_17125. Alternatively: Tetrahydrofolate + NADP+ <=> Dihydrofolate + NADPH + H+ (R00939, EC 1.5.1.3). Catalysed by dihydrofolate reductase: CLJ08_14300; dihydromonapterin reductase / dihydrofolate reductase: CLJ08_17125.

## Further reactions
  GTP => 2,5-Diamino-6-(5-phospho-D-ribosylamino)pyrimidin-4(3H)-one. GTP + 4 H2O <=> Formate + 2,5-Diamino-6-(5-phospho-D-ribosylamino)pyrimidin-4(3H)-one + 2 Orthophosphate (R00425, EC 3.5.4.25). Catalysed by GTP cyclohydrolase II: ribA (CLJ08_15655), CLJ08_02170; 3,4-dihydroxy 2-butanone 4-phosphate synthase / GTP cyclohydrolase II: ribB (CLJ08_15625).
  7,8-Dihydroneopterin 3'-triphosphate => 6-Pyruvoyltetrahydropterin. 7,8-Dihydroneopterin 3'-triphosphate <=> 6-Pyruvoyltetrahydropterin + Triphosphate (R04286, EC 4.2.3.12). Catalysed by 6-pyruvoyltetrahydropterin/6-carboxytetrahydropterin synthase: queD.
  7,8-Dihydroneopterin => 7,8-Dihydroxanthopterin. 7,8-Dihydroneopterin + Oxygen <=> 7,8-Dihydroxanthopterin + Formate + Glycolaldehyde (R11037, EC 1.13.11.81). Catalysed by 7,8-dihydroneopterin aldolase/epimerase/oxygenase: folB.
  7,8-Dihydroneopterin <=> 7,8-Dihydromonapterin (R11073, EC 5.1.99.8). Catalysed by 7,8-dihydroneopterin aldolase/epimerase/oxygenase: folB.
  7,8-Dihydromonapterin => 5,6,7,8-Tetrahydromonapterin. 5,6,7,8-Tetrahydromonapterin + NADP+ <=> 7,8-Dihydromonapterin + NADPH + H+ (R11019, EC 1.5.1.50). Catalysed by dihydromonapterin reductase / dihydrofolate reductase: CLJ08_17125.
  Dihydrofolate <=> Folate. Dihydrofolate + NAD+ <=> Folate + NADH + H+ (R02235, EC 1.5.1.3). Catalysed by dihydrofolate reductase: CLJ08_14300.
  Folate => Tetrahydrofolate. Tetrahydrofolate + 2 NAD+ <=> Folate + 2 NADH + 2 H+ (R00937, EC 1.5.1.3). Catalysed by dihydrofolate reductase: CLJ08_14300.
  Tetrahydrofolate <=> THF-L-glutamate. ATP + Tetrahydrofolate + L-Glutamate <=> ADP + Orthophosphate + THF-L-glutamate (R00942, EC 6.3.2.17). Catalysed by dihydrofolate synthase / folylpolyglutamate synthase: CLJ08_04515.
  Folate => Tetrahydrofolate. Tetrahydrofolate + 2 NADP+ <=> Folate + 2 NADPH + 2 H+ (R00940, EC 1.5.1.3). Catalysed by dihydrofolate reductase: CLJ08_14300.
  Dihydrofolate <=> Folate. Dihydrofolate + NADP+ <=> Folate + NADPH + H+ (R02236, EC 1.5.1.3). Catalysed by dihydrofolate reductase: CLJ08_14300.
  Tetrahydrobiopterin => 4a-Hydroxytetrahydrobiopterin. L-Phenylalanine + Tetrahydrobiopterin + Oxygen <=> L-Tyrosine + 4a-Hydroxytetrahydrobiopterin (R07211, EC 1.14.16.1). Catalysed by phenylalanine-4-hydroxylase: CLJ08_20090.
  4a-Hydroxytetrahydrobiopterin => Dihydrobiopterin. 4a-Hydroxytetrahydrobiopterin <=> Dihydrobiopterin + H2O (R04734, EC 4.2.1.96). Catalysed by 4a-hydroxytetrahydrobiopterin dehydratase: CLJ08_20085.
  7,8-Dihydrobiopterin => Tetrahydrobiopterin. Tetrahydrobiopterin + NADP+ <=> 7,8-Dihydrobiopterin + NADPH + H+ (R11765, EC 1.5.1.3). Catalysed by dihydrofolate reductase: CLJ08_14300.
  Molybdoenzyme molybdenum cofactor => Guanylyl molybdenum cofactor. Molybdoenzyme molybdenum cofactor + GTP <=> Guanylyl molybdenum cofactor + Diphosphate (R11581, EC 2.7.7.77). Catalysed by molybdenum cofactor guanylyltransferase: CLJ08_02265.
  Molybdoenzyme molybdenum cofactor => Cytidylyl molybdenum cofactor. Molybdoenzyme molybdenum cofactor + CTP <=> Cytidylyl molybdenum cofactor + Diphosphate (R11582, EC 2.7.7.76). Catalysed by molybdenum cofactor cytidylyltransferase: CLJ08_01900.
  Chorismate => 4-Amino-4-deoxychorismate. Chorismate + L-Glutamine <=> 4-Amino-4-deoxychorismate + L-Glutamate (R01716, EC 2.6.1.85). Catalysed by para-aminobenzoate synthetase component I: pabB (CLJ08_22515).
  4-Amino-4-deoxychorismate => 4-Aminobenzoate. 4-Amino-4-deoxychorismate <=> 4-Aminobenzoate + Pyruvate (R05553, EC 4.1.3.38). Catalysed by 4-amino-4-deoxychorismate lyase: CLJ08_04865.
  THF-polyglutamate <=> THF-polyglutamate. ATP + THF-polyglutamate(n) + L-Glutamate <=> ADP + Orthophosphate + THF-polyglutamate(n+1) (R04241, EC 6.3.2.17). Catalysed by dihydrofolate synthase / folylpolyglutamate synthase: CLJ08_04515.

## Compounds on the reference map, across all species
GTP; Tetrahydrofolate; 5-Phospho-alpha-D-ribose 1-diphosphate; 4-Hydroxybenzoate; Chorismate; Glycolaldehyde; Dihydrobiopterin; Tetrahydrobiopterin; Dihydrofolate; Folate; 4-Aminobenzoate; Sepiapterin; Dihydropteroate; 5,6,7,8-Tetrahydromethanopterin; 6-(Hydroxymethyl)-7,8-dihydropterin; 2,5-Diamino-6-(5-phospho-D-ribosylamino)pyrimidin-4(3H)-one; Pyrimidodiazepine; 7,8-Dihydrobiopterin; THF-polyglutamate; 6-Pyruvoyltetrahydropterin; 6-Lactoyl-5,6,7,8-tetrahydropterin; 6-Hydroxymethyl-7,8-dihydropterin diphosphate; 7,8-Dihydroneopterin; 7,8-Dihydroneopterin 3'-triphosphate; Formamidopyrimidine nucleoside triphosphate; 2,5-Diaminopyrimidine nucleoside triphosphate; Molybdopterin; Dihydroneopterin phosphate; Neopterin; 7,8-Dihydromethanopterin; 2,5-Diamino-6-(5'-triphosphoryl-3',4'-trihydroxy-2'-oxopentyl)-amino-4-oxopyrimidine; Biopterin; THF-L-glutamate; 4-Amino-4-deoxychorismate; 4a-Hydroxytetrahydrobiopterin; 7-Cyano-7-carbaguanine; 7-Aminomethyl-7-carbaguanine; Molybdoenzyme molybdenum cofactor; Precursor Z; Tetrahydrosarcinapterin; Adenylated molybdopterin; Guanylyl molybdenum cofactor; 6-Carboxy-5,6,7,8-tetrahydropterin; 7-Carboxy-7-carbaguanine; L-threo-Tetrahydrobiopterin; 4-(beta-D-Ribofuranosyl)aniline 5'-phosphate; N-[(7,8-Dihydropterin-6-yl)methyl]-4-(beta-D-ribofuranosyl)aniline 5'-phosphate; 7,8-Dihydroneopterin 2'-phosphate; 7,8-Dihydroneopterin 2',3'-cyclic phosphate; 5,6,7,8-Tetrahydromonapterin; 7,8-Dihydromonapterin; 7,8-Dihydroxanthopterin; 7,8-Dihydromonapterin 3'-triphosphate; 4-(beta-D-Ribofuranosyl)phenol 5'-phosphate; (8S)-3',8-Cyclo-7,8-dihydroguanosine 5'-triphosphate; Cytidylyl molybdenum cofactor; Thio-molybdenum cofactor; 6-(1'-Hydroxy-2'-oxopropyl)-tetrahydropterin

Name of this pathway: Folate biosynthesis - Pseudomonas mosselii
KEGG pathway pmol00790
Class: Metabolism > Metabolism of cofactors and vitamins

## Modules complete in this genome
  Molybdenum cofactor biosynthesis, GTP => molybdenum cofactor (M00880)
  PreQ1 biosynthesis, GTP => 7-Aminomethyl-7-deazaguanine (M00988)

## Related pathways
  Purine metabolism; Benzoate degradation; Phenylalanine, tyrosine and tryptophan biosynthesis; One carbon pool by folate; Methane metabolism
